MapMan bin: Nutrient uptake > nitrogen assimilation > nitrate assimilation > nitrite reductase
Species: Punica granatum
Database: MapMan bin assignment (PLAZA 5.0)
Identifier: 25.1.3.2
Parent bin: Nutrient uptake > nitrogen assimilation > nitrate assimilation

Genes assigned to this bin (1):
- PGR142G1087
